Peptidyl-diphthamide biosynthesis in Tricholomella constricta

Class: Protein modification. Proteins placed by automatic annotation (unreviewed entries).

Member: 2-(3-amino-3-carboxypropyl)histidine synthase (EC 2.5.1.108). Genes: D9615_000179 (A0A8H5HRN3)
  L-histidyl-[translation elongation factor 2] + S-adenosyl-L-methionine = 2-[(3S)-amino-3-carboxypropyl]-L-histidyl-[translation elongation factor 2] + S-methyl-5'-thioadenosine + H(+) [RHEA:36783]
Member: diphthine methyl ester synthase (EC 2.1.1.314). Genes: D9615_004762 (A0A8H5HBW2)
  2-[(3S)-amino-3-carboxypropyl]-L-histidyl-[translation elongation factor 2] + 4 S-adenosyl-L-methionine = diphthine methyl ester-[translation elongation factor 2] + 4 S-adenosyl-L-homocysteine + 3 H(+) [RHEA:42652]
Member. Genes: D9615_008668 (A0A8H5M0U6)
  2 [3Fe-4S](0)-[protein] + 2 Fe(2+)-[Dph3] + NADH = 2 [4Fe-4S](1+)-[protein] + 2 [Dph3] + NAD(+) + H(+) [RHEA:71239]
  [3Fe-4S](1+)-[protein] + Fe(2+)-[Dph3] = [3Fe-4S](0)-[protein] + Fe(3+)-[Dph3] [RHEA:71235]
Other members. Genes: D9615_008664 (A0A8H5H4N9), D9615_002900 (A0A8H5M672)
